16bestgem Saccharina japonica: superpathway of fermentation (Chlamydomonas reinhardtii)
Organism: Saccharina japonica
3 reactions and 25 genes.

- ethanol + NAD+ <=> acetaldehyde + NADH + H+ in the cytosol. alcohol dehydrogenase (NAD+), encoded by (SJ07759) or (SJ18483) or (SJ21601) or (SJ19064) or (SJ14774) or (SJ20291 and SJ21312 and SJ05275 and SJ05277 and SJ20292 and SJ21322 and SJ05276 and SJ10028 and SJ05274) or (SJ17256 and SJ17257) or (SJ16686) or (SJ17256) or (SJ20292 and SJ20291) or (SJ14768).
- (R)-lactate + NAD+ <=> pyruvate + NADH + H+ in the cytosol. D-lactate dehydrogenase, encoded by (SJ21294) or (SJ20245) or (SJ22152) or (SJ15896) or (SJ20537).
- phosphate + acetyl-CoA <=> acetyl phosphate + CoA in the cytosol. Acetyl-CoA:orthophosphate acetyltransferase, encoded by (SJ04728) or (SJ07682).